Gut microbiome atlas model msp_0452: Inositol phosphate metabolism
Organism: unclassified Clostridiales 5 (metagenomic species pangenome msp_0452)
3 reactions.
The model file names no subsystems; reactions are grouped by the subsystem or pathway that their identifiers have in BiGG, VMH, KEGG or MetaCyc, so a group may be only a fragment of its pathway.

reaction | equation | compartment | EC | gene rule | PMID
myo-Inositol 1-phosphate phosphahydrolase | H2O + Inositol 1-phosphate -> Phosphate + H+ + L-Inositol | cytosol | 3.1.3.25 | - | -
myo-Inositol 4-phosphate phosphahydrolase | H2O + Inositol 4-phosphate -> Phosphate + H+ + L-Inositol | cytosol | 3.1.3.25 | - | -
2,4,6/3,5-Pentahydroxycyclohexanone hydro-lyase | 2-Inosose -> H2O + DKDI | cytosol | 4.2.1.44 | - | -